AGORA2 Parabacteroides merdae ERR2230111: Fatty acid synthesis
Organism: Parabacteroides merdae ERR2230111
110 reactions and 11 genes.
Reactions are grouped by the subsystem they have in other AGORA2 strains.

1. 10-methyl-trans-undec-2-enoyl-ACPNAD+ oxidoreductase (A-specific), EC 1.3.1.9
   10-methyl-trans-undec-2-enoyl-ACP + proton + Nicotinamide adenine dinucleotide - reduced -> 10-methyl-undecanoyl-ACP + Nicotinamide adenine dinucleotide  (cytoplasm)
   Genes: ERR2230111.contigs.RAST.CDS.2429

2. 10-methyl-undecanoyl-ACPmalonyl-[acyl-carrier-protein] C-acyltransferase (decarboxylating), EC 2.3.1.41
   10-methyl-undecanoyl-ACP + proton + Malonyl-[acyl-carrier protein] -> 12-methyl-3-oxo-tridecanoyl-ACP + acyl carrier protein + Carbon dioxide  (cytoplasm)
   Genes: ERR2230111.contigs.RAST.CDS.1480 and (ERR2230111.contigs.RAST.CDS.2311 or ERR2230111.contigs.RAST.CDS.2601)

3. 12-methyl-3-oxo-tridecanoyl-ACPNADP+ oxidoreductase, EC 1.1.1.100
   12-methyl-3-oxo-tridecanoyl-ACP + proton + Nicotinamide adenine dinucleotide phosphate - reduced <-> 12-methyl-3-hydroxy-tridecanoyl-ACP + Nicotinamide adenine dinucleotide phosphate  (cytoplasm)
   Genes: ERR2230111.contigs.RAST.CDS.2310 or ERR2230111.contigs.RAST.CDS.4225

4. Fatty-acyl-ACP synthase (n-C14:0ACP), reversed
   acyl carrier protein + Carbon dioxide + Water + Myristoyl-ACP (n-C14:0ACP) + 2 Nicotinamide adenine dinucleotide phosphate -> Dodecanoyl-ACP (n-C12:0ACP) + 3 proton + Malonyl-[acyl-carrier protein] + 2 Nicotinamide adenine dinucleotide phosphate - reduced  (cytoplasm)

5. 3-oxoacyl-[acyl-carrier-protein] synthase (n-C14:0), EC 2.3.1.41
   Dodecanoyl-ACP (n-C12:0ACP) + proton + Malonyl-[acyl-carrier protein] -> 3-Oxotetradecanoyl-[acyl-carrier protein] + acyl carrier protein + Carbon dioxide  (cytoplasm)
   Genes: (ERR2230111.contigs.RAST.CDS.2311 or ERR2230111.contigs.RAST.CDS.2601) and ERR2230111.contigs.RAST.CDS.1480

6. 3-oxoacyl-[acyl-carrier-protein] reductase (n-C14:0), EC 1.1.1.100
   3-Oxotetradecanoyl-[acyl-carrier protein] + proton + Nicotinamide adenine dinucleotide phosphate - reduced <-> (R)-3-Hydroxytetradecanoyl-[acyl-carrier protein] + Nicotinamide adenine dinucleotide phosphate  (cytoplasm)
   Genes: ERR2230111.contigs.RAST.CDS.4225 or ERR2230111.contigs.RAST.CDS.2310

7. 3-hydroxyacyl-[acyl-carrier-protein] dehydratase (n-C14:0), EC 4.2.1.59
   (R)-3-Hydroxytetradecanoyl-[acyl-carrier protein] -> Water + trans-Tetradec-2-enoyl-[acyl-carrier protein]  (cytoplasm)

8. enoyl-[acyl-carrier-protein] reductase (NADH) (n-C14:0), EC 1.3.1.9
   proton + Nicotinamide adenine dinucleotide - reduced + trans-Tetradec-2-enoyl-[acyl-carrier protein] -> Myristoyl-ACP (n-C14:0ACP) + Nicotinamide adenine dinucleotide  (cytoplasm)
   Genes: ERR2230111.contigs.RAST.CDS.2429

9. 3-oxoacyl-[acyl-carrier-protein] synthase (n-C16:0), EC 2.3.1.41
   proton + Malonyl-[acyl-carrier protein] + Myristoyl-ACP (n-C14:0ACP) -> 3-Oxohexadecanoyl-[acyl-carrier protein] + acyl carrier protein + Carbon dioxide  (cytoplasm)
   Genes: (ERR2230111.contigs.RAST.CDS.2601 or ERR2230111.contigs.RAST.CDS.2311) and ERR2230111.contigs.RAST.CDS.1480

10. 3-oxoacyl-[acyl-carrier-protein] reductase (n-C16:0), EC 1.1.1.100
   3-Oxohexadecanoyl-[acyl-carrier protein] + proton + Nicotinamide adenine dinucleotide phosphate - reduced <-> R-3-hydroxypalmitoyl-[acyl-carrier protein] + Nicotinamide adenine dinucleotide phosphate  (cytoplasm)
   Genes: ERR2230111.contigs.RAST.CDS.2310 or ERR2230111.contigs.RAST.CDS.4225

11. 3-hydroxyacyl-[acyl-carrier-protein] dehydratase (n-C16:0), EC 4.2.1.59
   R-3-hydroxypalmitoyl-[acyl-carrier protein] -> Water + trans-Hexadec-2-enoyl-[acyl-carrier protein]  (cytoplasm)

12. enoyl-[acyl-carrier-protein] reductase (NADH) (n-C16:0), EC 1.3.1.9
   proton + Nicotinamide adenine dinucleotide - reduced + trans-Hexadec-2-enoyl-[acyl-carrier protein] -> Nicotinamide adenine dinucleotide + Palmitoyl-ACP (n-C16:0ACP)  (cytoplasm)
   Genes: ERR2230111.contigs.RAST.CDS.2429

13. 3-oxoacyl-[acyl-carrier-protein] synthase (n-C18:0), EC 2.3.1.41
   proton + Malonyl-[acyl-carrier protein] + Palmitoyl-ACP (n-C16:0ACP) -> 3-Oxooctadecanoyl-[acyl-carrier protein] + acyl carrier protein + Carbon dioxide  (cytoplasm)
   Genes: ERR2230111.contigs.RAST.CDS.1480 and (ERR2230111.contigs.RAST.CDS.2601 or ERR2230111.contigs.RAST.CDS.2311)

14. 3-oxoacyl-[acyl-carrier-protein] reductase (n-C18:0), EC 1.1.1.100
   3-Oxooctadecanoyl-[acyl-carrier protein] + proton + Nicotinamide adenine dinucleotide phosphate - reduced <-> (R)-3-Hydroxyoctadecanoyl-[acyl-carrier protein] + Nicotinamide adenine dinucleotide phosphate  (cytoplasm)
   Genes: ERR2230111.contigs.RAST.CDS.4225 or ERR2230111.contigs.RAST.CDS.2310

15. 3-hydroxyacyl-[acyl-carrier-protein] dehydratase (n-C18:0), EC 4.2.1.59
   (R)-3-Hydroxyoctadecanoyl-[acyl-carrier protein] -> Water + trans-octadec-2-enoyl-[acyl-carrier protein]  (cytoplasm)

16. enoyl-[acyl-carrier-protein] reductase (NADH) (n-C18:0), EC 1.3.1.9
   proton + Nicotinamide adenine dinucleotide - reduced + trans-octadec-2-enoyl-[acyl-carrier protein] -> Nicotinamide adenine dinucleotide + Octadecanoyl-ACP (n-C18:0ACP)  (cytoplasm)
   Genes: ERR2230111.contigs.RAST.CDS.2429

17. 3-oxoacyl-[acyl-carrier-protein] synthase (n-C10:0), EC 2.3.1.41
   proton + Malonyl-[acyl-carrier protein] + Octanoyl-ACP (n-C8:0ACP) -> 3-Oxodecanoyl-[acyl-carrier protein] + acyl carrier protein + Carbon dioxide  (cytoplasm)
   Genes: ERR2230111.contigs.RAST.CDS.1480 and (ERR2230111.contigs.RAST.CDS.2601 or ERR2230111.contigs.RAST.CDS.2311)

18. 3-oxoacyl-[acyl-carrier-protein] reductase (n-C10:0), EC 1.1.1.100
   3-Oxodecanoyl-[acyl-carrier protein] + proton + Nicotinamide adenine dinucleotide phosphate - reduced <-> (R)-3-Hydroxydecanoyl-[acyl-carrier protein] + Nicotinamide adenine dinucleotide phosphate  (cytoplasm)
   Genes: ERR2230111.contigs.RAST.CDS.2310 or ERR2230111.contigs.RAST.CDS.4225

19. 3-hydroxyacyl-[acyl-carrier-protein] dehydratase (n-C10:0), EC 4.2.1.59
   (R)-3-Hydroxydecanoyl-[acyl-carrier protein] -> Water + trans-Dec-2-enoyl-[acyl-carrier protein]  (cytoplasm)

20. enoyl-[acyl-carrier-protein] reductase (NADH) (n-C10:0), EC 1.3.1.9
   proton + Nicotinamide adenine dinucleotide - reduced + trans-Dec-2-enoyl-[acyl-carrier protein] -> Decanoyl-ACP (n-C10:0ACP) + Nicotinamide adenine dinucleotide  (cytoplasm)
   Genes: ERR2230111.contigs.RAST.CDS.2429

21. 3-oxoacyl-[acyl-carrier-protein] synthase (n-C12:0), EC 2.3.1.41
   Decanoyl-ACP (n-C10:0ACP) + proton + Malonyl-[acyl-carrier protein] -> 3-Oxododecanoyl-[acyl-carrier protein] + acyl carrier protein + Carbon dioxide  (cytoplasm)
   Genes: (ERR2230111.contigs.RAST.CDS.2311 or ERR2230111.contigs.RAST.CDS.2601) and ERR2230111.contigs.RAST.CDS.1480

22. 3-oxoacyl-[acyl-carrier-protein] reductase (n-C12:0), EC 1.1.1.100
   3-Oxododecanoyl-[acyl-carrier protein] + proton + Nicotinamide adenine dinucleotide phosphate - reduced <-> (R)-3-Hydroxydodecanoyl-[acyl-carrier protein] + Nicotinamide adenine dinucleotide phosphate  (cytoplasm)
   Genes: ERR2230111.contigs.RAST.CDS.2310 or ERR2230111.contigs.RAST.CDS.4225

23. 3-hydroxyacyl-[acyl-carrier-protein] dehydratase (n-C12:0), EC 4.2.1.59
   (R)-3-Hydroxydodecanoyl-[acyl-carrier protein] -> Water + trans-Dodec-2-enoyl-[acyl-carrier protein]  (cytoplasm)

24. enoyl-[acyl-carrier-protein] reductase (NADH) (n-C12:0), EC 1.3.1.9
   proton + Nicotinamide adenine dinucleotide - reduced + trans-Dodec-2-enoyl-[acyl-carrier protein] -> Dodecanoyl-ACP (n-C12:0ACP) + Nicotinamide adenine dinucleotide  (cytoplasm)
   Genes: ERR2230111.contigs.RAST.CDS.2429

25. 10-methyl-dodecanoyl-ACPmalonyl-[acyl-carrier-protein] C-acyltransferase (decarboxylating), EC 2.3.1.41
   10-methyl-dodecanoyl-ACP + proton + Malonyl-[acyl-carrier protein] -> 12-methyl-3-oxo-tetra-decanoyl-ACP + acyl carrier protein + Carbon dioxide  (cytoplasm)
   Genes: ERR2230111.contigs.RAST.CDS.1480 and (ERR2230111.contigs.RAST.CDS.2311 or ERR2230111.contigs.RAST.CDS.2601)

26. 12-methyl-3-oxo-tetra-decanoyl-ACPNADP+ oxidoreductase, EC 1.1.1.100
   12-methyl-3-oxo-tetra-decanoyl-ACP + proton + Nicotinamide adenine dinucleotide phosphate - reduced <-> 12-methyl-3-hydroxy-tetra-decanoyl-ACP + Nicotinamide adenine dinucleotide phosphate  (cytoplasm)
   Genes: ERR2230111.contigs.RAST.CDS.2310 or ERR2230111.contigs.RAST.CDS.4225

27. 12-methyl-3-hydroxy-tetra-decanoyl-ACP hydro-lyase, EC 4.2.1.59
   12-methyl-3-hydroxy-tetra-decanoyl-ACP -> 12-methyl-trans-tetra-dec-2-enoyl-ACP + Water  (cytoplasm)

28. 12-methyl-trans-tetra-dec-2-enoyl-ACPNAD+ oxidoreductase (A-specific), EC 1.3.1.9
   12-methyl-trans-tetra-dec-2-enoyl-ACP + proton + Nicotinamide adenine dinucleotide - reduced -> 12-methyl-tetra-decanoyl-ACP + Nicotinamide adenine dinucleotide  (cytoplasm)
   Genes: ERR2230111.contigs.RAST.CDS.2429

29. 12-methyl-tetra-decanoyl-ACPmalonyl-[acyl-carrier-protein] C-acyltransferase (decarboxylating), EC 2.3.1.41
   12-methyl-tetra-decanoyl-ACP + proton + Malonyl-[acyl-carrier protein] -> 14-methyl-3-oxo-hexa-decanoyl-ACP + acyl carrier protein + Carbon dioxide  (cytoplasm)
   Genes: (ERR2230111.contigs.RAST.CDS.2601 or ERR2230111.contigs.RAST.CDS.2311) and ERR2230111.contigs.RAST.CDS.1480

30. 14-methyl-3-oxo-hexa-decanoyl-ACPNADP+ oxidoreductase, EC 1.1.1.100
   14-methyl-3-oxo-hexa-decanoyl-ACP + proton + Nicotinamide adenine dinucleotide phosphate - reduced <-> 14-methyl-3-hydroxy-hexa-decanoyl-ACP + Nicotinamide adenine dinucleotide phosphate  (cytoplasm)
   Genes: ERR2230111.contigs.RAST.CDS.2310 or ERR2230111.contigs.RAST.CDS.4225

31. 14-methyl-3-hydroxy-hexa-decanoyl-ACP hydro-lyase, EC 4.2.1.59
   14-methyl-3-hydroxy-hexa-decanoyl-ACP -> 14-methyl-trans-hexa-dec-2-enoyl-ACP + Water  (cytoplasm)

32. 14-methyl-trans-hexa-dec-2-enoyl-ACPNAD+ oxidoreductase (A-specific), EC 1.3.1.9
   14-methyl-trans-hexa-dec-2-enoyl-ACP + proton + Nicotinamide adenine dinucleotide - reduced -> 14-methyl-hexa-decanoyl-ACP + Nicotinamide adenine dinucleotide  (cytoplasm)
   Genes: ERR2230111.contigs.RAST.CDS.2429

33. 11-methyl-dodecanoyl-ACPmalonyl-[acyl-carrier-protein] C-acyltransferase (decarboxylating), EC 2.3.1.41
   11-methyl-dodecanoyl-ACP + proton + Malonyl-[acyl-carrier protein] -> 13-methyl-3-oxo-tetra-decanoyl-ACP + acyl carrier protein + Carbon dioxide  (cytoplasm)
   Genes: ERR2230111.contigs.RAST.CDS.1480 and (ERR2230111.contigs.RAST.CDS.2601 or ERR2230111.contigs.RAST.CDS.2311)

34. 13-methyl-3-oxo-tetra-decanoyl-ACPNADP+ oxidoreductase, EC 1.1.1.100
   13-methyl-3-oxo-tetra-decanoyl-ACP + proton + Nicotinamide adenine dinucleotide phosphate - reduced <-> 13-methyl-3-hydroxy-tetra-decanoyl-ACP + Nicotinamide adenine dinucleotide phosphate  (cytoplasm)
   Genes: ERR2230111.contigs.RAST.CDS.2310 or ERR2230111.contigs.RAST.CDS.4225

35. 13-methyl-3-hydroxy-tetra-decanoyl-ACP hydro-lyase, EC 4.2.1.59
   13-methyl-3-hydroxy-tetra-decanoyl-ACP -> 13-methyl-trans-tetra-dec-2-enoyl-ACP + Water  (cytoplasm)

36. 13-methyl-trans-tetra-dec-2-enoyl-ACPNAD+ oxidoreductase (A-specific), EC 1.3.1.9
   13-methyl-trans-tetra-dec-2-enoyl-ACP + proton + Nicotinamide adenine dinucleotide - reduced -> 13-methyl-tetra-decanoyl-ACP + Nicotinamide adenine dinucleotide  (cytoplasm)
   Genes: ERR2230111.contigs.RAST.CDS.2429

37. 13-methyl-tetra-decanoyl-ACPmalonyl-[acyl-carrier-protein] C-acyltransferase (decarboxylating), EC 2.3.1.41
   13-methyl-tetra-decanoyl-ACP + proton + Malonyl-[acyl-carrier protein] -> 15-methyl-3-oxo-hexa-decanoyl-ACP + acyl carrier protein + Carbon dioxide  (cytoplasm)
   Genes: ERR2230111.contigs.RAST.CDS.1480 and (ERR2230111.contigs.RAST.CDS.2311 or ERR2230111.contigs.RAST.CDS.2601)

38. 15-methyl-3-oxo-hexa-decanoyl-ACPNADP+ oxidoreductase, EC 1.1.1.100
   15-methyl-3-oxo-hexa-decanoyl-ACP + proton + Nicotinamide adenine dinucleotide phosphate - reduced <-> 15-methyl-3-hydroxy-hexa-decanoyl-ACP + Nicotinamide adenine dinucleotide phosphate  (cytoplasm)
   Genes: ERR2230111.contigs.RAST.CDS.2310 or ERR2230111.contigs.RAST.CDS.4225

39. 15-methyl-3-hydroxy-hexa-decanoyl-ACP hydro-lyase, EC 4.2.1.59
   15-methyl-3-hydroxy-hexa-decanoyl-ACP -> 15-methyl-trans-hexa-dec-2-enoyl-ACP + Water  (cytoplasm)

40. 15-methyl-trans-hexa-dec-2-enoyl-ACPNAD+ oxidoreductase (A-specific), EC 1.3.1.9
   15-methyl-trans-hexa-dec-2-enoyl-ACP + proton + Nicotinamide adenine dinucleotide - reduced -> 15-methyl-hexa-decanoyl-ACP + Nicotinamide adenine dinucleotide  (cytoplasm)
   Genes: ERR2230111.contigs.RAST.CDS.2429

41. 12-methyl-tridecanoyl-ACPmalonyl-[acyl-carrier-protein] C-acyltransferase (decarboxylating), EC 2.3.1.41
   12-methyl-tridecanoyl-ACP + proton + Malonyl-[acyl-carrier protein] -> 14-methyl-3-oxo-pentadecanoyl-ACP + acyl carrier protein + Carbon dioxide  (cytoplasm)
   Genes: ERR2230111.contigs.RAST.CDS.1480 and (ERR2230111.contigs.RAST.CDS.2601 or ERR2230111.contigs.RAST.CDS.2311)

42. 14-methyl-3-oxo-pentadecanoyl-ACPNADP+ oxidoreductase, EC 1.1.1.100
   14-methyl-3-oxo-pentadecanoyl-ACP + proton + Nicotinamide adenine dinucleotide phosphate - reduced <-> 14-methyl-3-hydroxy-pentadecanoyl-ACP + Nicotinamide adenine dinucleotide phosphate  (cytoplasm)
   Genes: ERR2230111.contigs.RAST.CDS.2310 or ERR2230111.contigs.RAST.CDS.4225

43. 2-methylpropionyl-ACPmalonyl-[acyl-carrier-protein] C-acyltransferase (decarboxylating), EC 2.3.1.41
   2-methylpropionyl-ACP,isobutyryl-ACP + proton + Malonyl-[acyl-carrier protein] -> 4-methyl-3-oxo-pentanoyl-ACP + acyl carrier protein + Carbon dioxide  (cytoplasm)
   Genes: (ERR2230111.contigs.RAST.CDS.2601 or ERR2230111.contigs.RAST.CDS.2311) and ERR2230111.contigs.RAST.CDS.1480

44. 4-methyl-3-oxo-pentanoyl-ACPNADP+ oxidoreductase, EC 1.1.1.100
   4-methyl-3-oxo-pentanoyl-ACP + proton + Nicotinamide adenine dinucleotide phosphate - reduced <-> 4-methyl-3-hydroxy-pentanoyl-ACP + Nicotinamide adenine dinucleotide phosphate  (cytoplasm)
   Genes: ERR2230111.contigs.RAST.CDS.2310 or ERR2230111.contigs.RAST.CDS.4225

45. 3-methylbutanoyl-ACPmalonyl-[acyl-carrier-protein] C-acyltransferase (decarboxylating), EC 2.3.1.41
   3-methylbutanoyl-ACP,isovaleryl-ACP + proton + Malonyl-[acyl-carrier protein] -> 5-methyl-3-oxo-hexanoyl-ACP + acyl carrier protein + Carbon dioxide  (cytoplasm)
   Genes: ERR2230111.contigs.RAST.CDS.1480 and (ERR2230111.contigs.RAST.CDS.2311 or ERR2230111.contigs.RAST.CDS.2601)

46. 5-methyl-3-oxo-hexanoyl-ACPNADP+ oxidoreductase, EC 1.1.1.100
   5-methyl-3-oxo-hexanoyl-ACP + proton + Nicotinamide adenine dinucleotide phosphate - reduced <-> 5-methyl-3-hydroxy-hexanoyl-ACP + Nicotinamide adenine dinucleotide phosphate  (cytoplasm)
   Genes: ERR2230111.contigs.RAST.CDS.2310 or ERR2230111.contigs.RAST.CDS.4225

47. 5-methyl-3-hydroxy-hexanoyl-ACP hydro-lyase, EC 4.2.1.59
   5-methyl-3-hydroxy-hexanoyl-ACP -> 5-methyl-trans-hex-2-enoyl-ACP + Water  (cytoplasm)

48. 5-methyl-trans-hex-2-enoyl-ACPNAD+ oxidoreductase (A-specific), EC 1.3.1.9
   5-methyl-trans-hex-2-enoyl-ACP + proton + Nicotinamide adenine dinucleotide - reduced -> 5-methyl-hexanoyl-ACP + Nicotinamide adenine dinucleotide  (cytoplasm)
   Genes: ERR2230111.contigs.RAST.CDS.2429

49. 5-methyl-hexanoyl-ACPmalonyl-[acyl-carrier-protein] C-acyltransferase (decarboxylating), EC 2.3.1.41
   5-methyl-hexanoyl-ACP + proton + Malonyl-[acyl-carrier protein] -> 7-methyl-3-oxo-octanoyl-ACP + acyl carrier protein + Carbon dioxide  (cytoplasm)
   Genes: (ERR2230111.contigs.RAST.CDS.2601 or ERR2230111.contigs.RAST.CDS.2311) and ERR2230111.contigs.RAST.CDS.1480

50. 7-methyl-3-oxo-octanoyl-ACPNADP+ oxidoreductase, EC 1.1.1.100
   7-methyl-3-oxo-octanoyl-ACP + proton + Nicotinamide adenine dinucleotide phosphate - reduced <-> 7-methyl-3-hydroxy-octanoyl-ACP + Nicotinamide adenine dinucleotide phosphate  (cytoplasm)
   Genes: ERR2230111.contigs.RAST.CDS.2310 or ERR2230111.contigs.RAST.CDS.4225

51. 7-methyl-3-hydroxy-octanoyl-ACP hydro-lyase, EC 4.2.1.59
   7-methyl-3-hydroxy-octanoyl-ACP -> 7-methyl-trans-oct-2-enoyl-ACP + Water  (cytoplasm)

52. 7-methyl-trans-oct-2-enoyl-ACPNAD+ oxidoreductase (A-specific), EC 1.3.1.9
   7-methyl-trans-oct-2-enoyl-ACP + proton + Nicotinamide adenine dinucleotide - reduced -> 7-methyl-octanoyl-ACP + Nicotinamide adenine dinucleotide  (cytoplasm)
   Genes: ERR2230111.contigs.RAST.CDS.2429

53. 7-methyl-octanoyl-ACPmalonyl-[acyl-carrier-protein] C-acyltransferase (decarboxylating), EC 2.3.1.41
   7-methyl-octanoyl-ACP + proton + Malonyl-[acyl-carrier protein] -> 9-methyl-3-oxo-decanoyl-ACP + acyl carrier protein + Carbon dioxide  (cytoplasm)
   Genes: (ERR2230111.contigs.RAST.CDS.2311 or ERR2230111.contigs.RAST.CDS.2601) and ERR2230111.contigs.RAST.CDS.1480

54. 9-methyl-3-oxo-decanoyl-ACPNADP+ oxidoreductase, EC 1.1.1.100
   9-methyl-3-oxo-decanoyl-ACP + proton + Nicotinamide adenine dinucleotide phosphate - reduced <-> 9-methyl-3-hydroxy-decanoyl-ACP + Nicotinamide adenine dinucleotide phosphate  (cytoplasm)
   Genes: ERR2230111.contigs.RAST.CDS.4225 or ERR2230111.contigs.RAST.CDS.2310

55. 9-methyl-3-hydroxy-decanoyl-ACP hydro-lyase, EC 4.2.1.59
   9-methyl-3-hydroxy-decanoyl-ACP -> 9-methyl-trans-dec-2-enoyl-ACP + Water  (cytoplasm)

56. 9-methyl-trans-dec-2-enoyl-ACPNAD+ oxidoreductase (A-specific), EC 1.3.1.9
   9-methyl-trans-dec-2-enoyl-ACP + proton + Nicotinamide adenine dinucleotide - reduced -> 9-methyl-decanoyl-ACP + Nicotinamide adenine dinucleotide  (cytoplasm)
   Genes: ERR2230111.contigs.RAST.CDS.2429

57. 9-methyl-decanoyl-ACPmalonyl-[acyl-carrier-protein] C-acyltransferase (decarboxylating), EC 2.3.1.41
   9-methyl-decanoyl-ACP + proton + Malonyl-[acyl-carrier protein] -> 11-methyl-3-oxo-dodecanoyl-ACP + acyl carrier protein + Carbon dioxide  (cytoplasm)
   Genes: ERR2230111.contigs.RAST.CDS.1480 and (ERR2230111.contigs.RAST.CDS.2311 or ERR2230111.contigs.RAST.CDS.2601)

58. 11-methyl-3-oxo-dodecanoyl-ACPNADP+ oxidoreductase, EC 1.1.1.100
   11-methyl-3-oxo-dodecanoyl-ACP + proton + Nicotinamide adenine dinucleotide phosphate - reduced <-> 11-methyl-3-hydroxy-dodecanoyl-ACP + Nicotinamide adenine dinucleotide phosphate  (cytoplasm)
   Genes: ERR2230111.contigs.RAST.CDS.2310 or ERR2230111.contigs.RAST.CDS.4225

59. 11-methyl-3-hydroxy-dodecanoyl-ACP hydro-lyase, EC 4.2.1.59
   11-methyl-3-hydroxy-dodecanoyl-ACP -> 11-methyl-trans-dodec-2-enoyl-ACP + Water  (cytoplasm)

60. 11-methyl-trans-dodec-2-enoyl-ACPNAD+ oxidoreductase (A-specific), EC 1.3.1.9
   11-methyl-trans-dodec-2-enoyl-ACP + proton + Nicotinamide adenine dinucleotide - reduced -> 11-methyl-dodecanoyl-ACP + Nicotinamide adenine dinucleotide  (cytoplasm)
   Genes: ERR2230111.contigs.RAST.CDS.2429

61. 4-methyl-3-oxo-hexanoyl-ACPmalonyl-[acyl-carrier-protein] C-acyltransferase (decarboxylating), EC 2.3.1.41
   2-methylbutanoyl-ACP,2-methylbutyryl-ACP + proton + Malonyl-[acyl-carrier protein] -> 4-methyl-3-oxo-hexanoyl-ACP + acyl carrier protein + Carbon dioxide  (cytoplasm)
   Genes: ERR2230111.contigs.RAST.CDS.1480 and (ERR2230111.contigs.RAST.CDS.2601 or ERR2230111.contigs.RAST.CDS.2311)

62. 4-methyl-3-oxo-hexanoyl-ACPNADP+ oxidoreductase, EC 1.1.1.100
   4-methyl-3-oxo-hexanoyl-ACP + proton + Nicotinamide adenine dinucleotide phosphate - reduced <-> 4-methyl-3-hydroxy-hexanoyl-ACP + Nicotinamide adenine dinucleotide phosphate  (cytoplasm)
   Genes: ERR2230111.contigs.RAST.CDS.2310 or ERR2230111.contigs.RAST.CDS.4225

63. 4-methyl-3-hydroxy-hexanoyl-ACP hydro-lyase, EC 4.2.1.59
   4-methyl-3-hydroxy-hexanoyl-ACP -> 4-methyl-trans-hex-2-enoyl-ACP + Water  (cytoplasm)

64. 4-methyl-trans-hex-2-enoyl-ACPNAD+ oxidoreductase (A-specific), EC 1.3.1.9
   4-methyl-trans-hex-2-enoyl-ACP + proton + Nicotinamide adenine dinucleotide - reduced -> 4-methyl-hexanoyl-ACP + Nicotinamide adenine dinucleotide  (cytoplasm)
   Genes: ERR2230111.contigs.RAST.CDS.2429

65. 4-methyl-hexanoyl-ACPmalonyl-[acyl-carrier-protein] C-acyltransferase (decarboxylating), EC 2.3.1.41
   4-methyl-hexanoyl-ACP + proton + Malonyl-[acyl-carrier protein] -> 6-methyl-3-oxo-octanoyl-ACP + acyl carrier protein + Carbon dioxide  (cytoplasm)
   Genes: ERR2230111.contigs.RAST.CDS.1480 and (ERR2230111.contigs.RAST.CDS.2311 or ERR2230111.contigs.RAST.CDS.2601)

66. 6-methyl-3-oxo-octanoyl-ACPNADP+ oxidoreductase, EC 1.1.1.100
   6-methyl-3-oxo-octanoyl-ACP + proton + Nicotinamide adenine dinucleotide phosphate - reduced <-> 6-methyl-3-hydroxy-octanoyl-ACP + Nicotinamide adenine dinucleotide phosphate  (cytoplasm)
   Genes: ERR2230111.contigs.RAST.CDS.2310 or ERR2230111.contigs.RAST.CDS.4225

67. 6-methyl-3-hydroxy-octanoyl-ACP hydro-lyase, EC 4.2.1.59
   6-methyl-3-hydroxy-octanoyl-ACP -> 6-methyl-trans-oct-2-enoyl-ACP + Water  (cytoplasm)

68. 6-methyl-trans-oct-2-enoyl-ACPNAD+ oxidoreductase (A-specific), EC 1.3.1.9
   6-methyl-trans-oct-2-enoyl-ACP + proton + Nicotinamide adenine dinucleotide - reduced -> 6-methyl-octanoyl-ACP + Nicotinamide adenine dinucleotide  (cytoplasm)
   Genes: ERR2230111.contigs.RAST.CDS.2429

69. 6-methyl-octanoyl-ACPmalonyl-[acyl-carrier-protein] C-acyltransferase (decarboxylating), EC 2.3.1.41
   6-methyl-octanoyl-ACP + proton + Malonyl-[acyl-carrier protein] -> 8-methyl-3-oxo-decanoyl-ACP + acyl carrier protein + Carbon dioxide  (cytoplasm)
   Genes: (ERR2230111.contigs.RAST.CDS.2601 or ERR2230111.contigs.RAST.CDS.2311) and ERR2230111.contigs.RAST.CDS.1480

70. 8-methyl-3-oxo-decanoyl-ACPNADP+ oxidoreductase, EC 1.1.1.100
   8-methyl-3-oxo-decanoyl-ACP + proton + Nicotinamide adenine dinucleotide phosphate - reduced <-> 8-methyl-3-hydroxy-decanoyl-ACP + Nicotinamide adenine dinucleotide phosphate  (cytoplasm)
   Genes: ERR2230111.contigs.RAST.CDS.4225 or ERR2230111.contigs.RAST.CDS.2310

71. 8-methyl-3-hydroxy-decanoyl-ACP hydro-lyase, EC 4.2.1.59
   8-methyl-3-hydroxy-decanoyl-ACP -> 8-methyl-trans-dec-2-enoyl-ACP + Water  (cytoplasm)

72. 8-methyl-trans-dec-2-enoyl-ACPNAD+ oxidoreductase (A-specific), EC 1.3.1.9
   8-methyl-trans-dec-2-enoyl-ACP + proton + Nicotinamide adenine dinucleotide - reduced -> 8-methyl-decanoyl-ACP + Nicotinamide adenine dinucleotide  (cytoplasm)
   Genes: ERR2230111.contigs.RAST.CDS.2429

73. 8-methyl-decanoyl-ACPmalonyl-[acyl-carrier-protein] C-acyltransferase (decarboxylating), EC 2.3.1.41
   8-methyl-decanoyl-ACP + proton + Malonyl-[acyl-carrier protein] -> 10-methyl-3-oxo-dodecanoyl-ACP + acyl carrier protein + Carbon dioxide  (cytoplasm)
   Genes: (ERR2230111.contigs.RAST.CDS.2601 or ERR2230111.contigs.RAST.CDS.2311) and ERR2230111.contigs.RAST.CDS.1480

74. 10-methyl-3-oxo-dodecanoyl-ACPNADP+ oxidoreductase, EC 1.1.1.100
   10-methyl-3-oxo-dodecanoyl-ACP + proton + Nicotinamide adenine dinucleotide phosphate - reduced <-> 10-methyl-3-hydroxy-dodecanoyl-ACP + Nicotinamide adenine dinucleotide phosphate  (cytoplasm)
   Genes: ERR2230111.contigs.RAST.CDS.4225 or ERR2230111.contigs.RAST.CDS.2310

75. 10-methyl-3-hydroxy-dodecanoyl-ACP hydro-lyase, EC 4.2.1.59
   10-methyl-3-hydroxy-dodecanoyl-ACP -> 10-methyl-trans-dodec-2-enoyl-ACP + Water  (cytoplasm)

76. 10-methyl-trans-dodec-2-enoyl-ACPNAD+ oxidoreductase (A-specific), EC 1.3.1.9
   10-methyl-trans-dodec-2-enoyl-ACP + proton + Nicotinamide adenine dinucleotide - reduced -> 10-methyl-dodecanoyl-ACP + Nicotinamide adenine dinucleotide  (cytoplasm)
   Genes: ERR2230111.contigs.RAST.CDS.2429

77. 4-methyl-pentanoyl-ACPmalonyl-[acyl-carrier-protein] C-acyltransferase (decarboxylating), EC 2.3.1.41
   4-methyl-pentanoyl-ACP + proton + Malonyl-[acyl-carrier protein] -> 6-methyl-3-oxo-heptanoyl-ACP + acyl carrier protein + Carbon dioxide  (cytoplasm)
   Genes: ERR2230111.contigs.RAST.CDS.1480 and (ERR2230111.contigs.RAST.CDS.2311 or ERR2230111.contigs.RAST.CDS.2601)

78. 6-methyl-3-oxo-heptanoyl-ACPNADP+ oxidoreductase, EC 1.1.1.100
   6-methyl-3-oxo-heptanoyl-ACP + proton + Nicotinamide adenine dinucleotide phosphate - reduced <-> 6-methyl-3-hydroxy-heptanoyl-ACP + Nicotinamide adenine dinucleotide phosphate  (cytoplasm)
   Genes: ERR2230111.contigs.RAST.CDS.4225 or ERR2230111.contigs.RAST.CDS.2310

79. 3-oxoacyl-[acyl-carrier-protein] synthase (n-C6:0), EC 2.3.1.41
   Butyryl-ACP (n-C4:0ACP) + proton + Malonyl-[acyl-carrier protein] -> 3-Oxohexanoyl-[acyl-carrier protein] + acyl carrier protein + Carbon dioxide  (cytoplasm)
   Genes: (ERR2230111.contigs.RAST.CDS.2601 or ERR2230111.contigs.RAST.CDS.2311) and ERR2230111.contigs.RAST.CDS.1480

80. 3-oxoacyl-[acyl-carrier-protein] reductase (n-C6:0), EC 1.1.1.100
   3-Oxohexanoyl-[acyl-carrier protein] + proton + Nicotinamide adenine dinucleotide phosphate - reduced <-> (R)-3-Hydroxyhexanoyl-[acyl-carrier protein] + Nicotinamide adenine dinucleotide phosphate  (cytoplasm)
   Genes: ERR2230111.contigs.RAST.CDS.2310 or ERR2230111.contigs.RAST.CDS.4225

81. 3-hydroxyacyl-[acyl-carrier-protein] dehydratase (n-C6:0), EC 4.2.1.59
   (R)-3-Hydroxyhexanoyl-[acyl-carrier protein] -> Water + trans-Hex-2-enoyl-[acyl-carrier protein]  (cytoplasm)

82. enoyl-[acyl-carrier-protein] reductase (NADH) (n-C6:0), EC 1.3.1.9
   proton + Nicotinamide adenine dinucleotide - reduced + trans-Hex-2-enoyl-[acyl-carrier protein] -> Hexanoyl-ACP (n-C6:0ACP) + Nicotinamide adenine dinucleotide  (cytoplasm)
   Genes: ERR2230111.contigs.RAST.CDS.2429

83. 3-oxoacyl-[acyl-carrier-protein] synthase (n-C8:0), EC 2.3.1.41
   proton + Hexanoyl-ACP (n-C6:0ACP) + Malonyl-[acyl-carrier protein] -> 3-Oxooctanoyl-[acyl-carrier protein] + acyl carrier protein + Carbon dioxide  (cytoplasm)
   Genes: ERR2230111.contigs.RAST.CDS.1480 and (ERR2230111.contigs.RAST.CDS.2601 or ERR2230111.contigs.RAST.CDS.2311)

84. 3-oxoacyl-[acyl-carrier-protein] reductase (n-C8:0), EC 1.1.1.100
   3-Oxooctanoyl-[acyl-carrier protein] + proton + Nicotinamide adenine dinucleotide phosphate - reduced <-> (R)-3-Hydroxyoctanoyl-[acyl-carrier protein] + Nicotinamide adenine dinucleotide phosphate  (cytoplasm)
   Genes: ERR2230111.contigs.RAST.CDS.2310 or ERR2230111.contigs.RAST.CDS.4225

85. 3-hydroxyacyl-[acyl-carrier-protein] dehydratase (n-C8:0), EC 4.2.1.59
   (R)-3-Hydroxyoctanoyl-[acyl-carrier protein] -> Water + trans-Oct-2-enoyl-[acyl-carrier protein]  (cytoplasm)

86. enoyl-[acyl-carrier-protein] reductase (NADH) (n-C8:0), EC 1.3.1.9
   proton + Nicotinamide adenine dinucleotide - reduced + trans-Oct-2-enoyl-[acyl-carrier protein] -> Nicotinamide adenine dinucleotide + Octanoyl-ACP (n-C8:0ACP)  (cytoplasm)
   Genes: ERR2230111.contigs.RAST.CDS.2429

87. 6-methyl-heptanoyl-ACPmalonyl-[acyl-carrier-protein] C-acyltransferase (decarboxylating), EC 2.3.1.41
   6-methyl-heptanoyl-ACP + proton + Malonyl-[acyl-carrier protein] -> 8-methyl-3-oxo-nonanoyl-ACP + acyl carrier protein + Carbon dioxide  (cytoplasm)
   Genes: ERR2230111.contigs.RAST.CDS.1480 and (ERR2230111.contigs.RAST.CDS.2311 or ERR2230111.contigs.RAST.CDS.2601)

88. 8-methyl-3-oxo-nonanoyl-ACPNADP+ oxidoreductase, EC 1.1.1.100
   8-methyl-3-oxo-nonanoyl-ACP + proton + Nicotinamide adenine dinucleotide phosphate - reduced <-> 8-methyl-3-hydroxy-nonanoyl-ACP + Nicotinamide adenine dinucleotide phosphate  (cytoplasm)
   Genes: ERR2230111.contigs.RAST.CDS.2310 or ERR2230111.contigs.RAST.CDS.4225

89. 8-methyl-nonanoyl-ACPmalonyl-[acyl-carrier-protein] C-acyltransferase (decarboxylating), EC 2.3.1.41
   8-methyl-nonanoyl-ACP + proton + Malonyl-[acyl-carrier protein] -> 10-methyl-3-oxo-undecanoyl-ACP + acyl carrier protein + Carbon dioxide  (cytoplasm)
   Genes: (ERR2230111.contigs.RAST.CDS.2601 or ERR2230111.contigs.RAST.CDS.2311) and ERR2230111.contigs.RAST.CDS.1480

90. 10-methyl-3-oxo-undecanoyl-ACPNADP+ oxidoreductase, EC 1.1.1.100
   10-methyl-3-oxo-undecanoyl-ACP + proton + Nicotinamide adenine dinucleotide phosphate - reduced <-> 10-methyl-3-hydroxy-undecanoyl-ACP + Nicotinamide adenine dinucleotide phosphate  (cytoplasm)
   Genes: ERR2230111.contigs.RAST.CDS.2310 or ERR2230111.contigs.RAST.CDS.4225

91. beta-ketoacyl-ACP synthase, EC 2.3.1.41
   Acetyl-ACP + proton + Malonyl-[acyl-carrier protein] -> acyl carrier protein + Acetoacetyl-ACP + Carbon dioxide  (cytoplasm)
   Genes: ERR2230111.contigs.RAST.CDS.1480 and (ERR2230111.contigs.RAST.CDS.2601 or ERR2230111.contigs.RAST.CDS.2311)

92. 3-oxoacyl-[acyl-carrier-protein] reductase (n-C4:0), EC 1.1.1.100
   Acetoacetyl-ACP + proton + Nicotinamide adenine dinucleotide phosphate - reduced <-> (3R)-3-Hydroxyacyl-[acyl-carrier protein] + Nicotinamide adenine dinucleotide phosphate  (cytoplasm)
   Genes: ERR2230111.contigs.RAST.CDS.4225 or ERR2230111.contigs.RAST.CDS.2310

93. 3-hydroxyacyl-[acyl-carrier-protein] dehydratase (n-C4:0), EC 4.2.1.59
   (3R)-3-Hydroxyacyl-[acyl-carrier protein] -> But-2-enoyl-[acyl-carrier protein] + Water  (cytoplasm)

94. enoyl-[acyl-carrier-protein] reductase (NADH) (n-C4:0), EC 1.3.1.9
   But-2-enoyl-[acyl-carrier protein] + proton + Nicotinamide adenine dinucleotide - reduced -> Butyryl-ACP (n-C4:0ACP) + Nicotinamide adenine dinucleotide  (cytoplasm)
   Genes: ERR2230111.contigs.RAST.CDS.2429

95. 12-methyl-trans-tridec-2-enoyl-ACPNAD+ oxidoreductase (A-specific), EC 1.3.1.9
   12-methyl-trans-tridec-2-enoyl-ACP + proton + Nicotinamide adenine dinucleotide - reduced -> 12-methyl-tridecanoyl-ACP + Nicotinamide adenine dinucleotide  (cytoplasm)
   Genes: ERR2230111.contigs.RAST.CDS.2429

96. 14-methyl-trans-pentadec-2-enoyl-ACPNAD+ oxidoreductase (A-specific), EC 1.3.1.9
   14-methyl-trans-pentadec-2-enoyl-ACP + proton + Nicotinamide adenine dinucleotide - reduced -> 14-methyl-pentadecanoyl-ACP + Nicotinamide adenine dinucleotide  (cytoplasm)
   Genes: ERR2230111.contigs.RAST.CDS.2429

97. 4-methyl-trans-pent-2-enoyl-ACPNAD+ oxidoreductase (A-specific), EC 1.3.1.9
   4-methyl-trans-pent-2-enoyl-ACP + proton + Nicotinamide adenine dinucleotide - reduced -> 4-methyl-pentanoyl-ACP + Nicotinamide adenine dinucleotide  (cytoplasm)
   Genes: ERR2230111.contigs.RAST.CDS.2429

98. 6-methyl-trans-hept-2-enoyl-ACPNAD+ oxidoreductase (A-specific), EC 1.3.1.9
   6-methyl-trans-hept-2-enoyl-ACP + proton + Nicotinamide adenine dinucleotide - reduced -> 6-methyl-heptanoyl-ACP + Nicotinamide adenine dinucleotide  (cytoplasm)
   Genes: ERR2230111.contigs.RAST.CDS.2429

99. 8-methyl-trans-non-2-enoyl-ACPNAD+ oxidoreductase (A-specific), EC 1.3.1.9
   8-methyl-trans-non-2-enoyl-ACP + proton + Nicotinamide adenine dinucleotide - reduced -> 8-methyl-nonanoyl-ACP + Nicotinamide adenine dinucleotide  (cytoplasm)
   Genes: ERR2230111.contigs.RAST.CDS.2429

100. Fatty-Acid- Coenzyme A Ligase (Tetradecanoate), EC 6.2.1.3
   ATP + Coenzyme A + tetradecanoate (n-C14:0) -> AMP + Diphosphate + Tetradecanoyl-CoA (n-C14:0CoA)  (cytoplasm)
   Genes: ERR2230111.contigs.RAST.CDS.435 or ERR2230111.contigs.RAST.CDS.1362 or ERR2230111.contigs.RAST.CDS.1887 or ERR2230111.contigs.RAST.CDS.1390 or ERR2230111.contigs.RAST.CDS.3174

101. C160 Fatty Acid Activation, EC 6.2.1.3
   ATP + Coenzyme A + Hexadecanoate (n-C16:0) -> AMP + Palmitoyl-CoA (n-C16:0CoA) + Diphosphate  (cytoplasm)
   Genes: ERR2230111.contigs.RAST.CDS.3174 or ERR2230111.contigs.RAST.CDS.1390 or ERR2230111.contigs.RAST.CDS.1887 or ERR2230111.contigs.RAST.CDS.1362 or ERR2230111.contigs.RAST.CDS.435

102. Fatty-Acid- Coenzyme A Ligase (Hexadecenoate)
   ATP + Coenzyme A + Hexadecenoate (n-C16:1) <-> AMP + Hexadecenoyl-CoA (n-C16:1CoA) + Diphosphate  (cytoplasm)
   Genes: ERR2230111.contigs.RAST.CDS.1390 or ERR2230111.contigs.RAST.CDS.435 or ERR2230111.contigs.RAST.CDS.1362 or ERR2230111.contigs.RAST.CDS.1887 or ERR2230111.contigs.RAST.CDS.3174

103. C180 Fatty Acid Activation, EC 6.2.1.3
   ATP + Coenzyme A + octadecanoate (n-C18:0) -> AMP + Diphosphate + Stearoyl-CoA (n-C18:0CoA)  (cytoplasm)
   Genes: ERR2230111.contigs.RAST.CDS.1390 or ERR2230111.contigs.RAST.CDS.435 or ERR2230111.contigs.RAST.CDS.1362 or ERR2230111.contigs.RAST.CDS.1887 or ERR2230111.contigs.RAST.CDS.3174

104. C181 Fatty Acid Activation, EC 6.2.1.3
   ATP + Coenzyme A + octadecenoate (n-C18:1) -> AMP + Octadecenoyl-CoA (n-C18:1CoA) + Diphosphate  (cytoplasm)
   Genes: ERR2230111.contigs.RAST.CDS.1390 or ERR2230111.contigs.RAST.CDS.1362 or ERR2230111.contigs.RAST.CDS.1887 or ERR2230111.contigs.RAST.CDS.435 or ERR2230111.contigs.RAST.CDS.3174

105. fatty-acid--CoA ligase (ANTEISO15), EC 6.2.1.3
   ATP + Coenzyme A + Fatty acid (Anteiso-C15:0) <-> fa4coa,Anteiso-C15:0 CoA Anteisopentadecanoyl-CoA + AMP + Diphosphate  (cytoplasm)
   Genes: ERR2230111.contigs.RAST.CDS.3174 or ERR2230111.contigs.RAST.CDS.1362 or ERR2230111.contigs.RAST.CDS.1887 or ERR2230111.contigs.RAST.CDS.435 or ERR2230111.contigs.RAST.CDS.1390

106. fatty-acid--CoA ligase (ANTEISO17), EC 6.2.1.3
   ATP + Coenzyme A + Fatty acid (Anteiso-C17:0) <-> fa12coa,Anteiso-C17:0 CoA Anteisoheptadecanoyl-CoA + AMP + Diphosphate  (cytoplasm)
   Genes: ERR2230111.contigs.RAST.CDS.1390 or ERR2230111.contigs.RAST.CDS.1362 or ERR2230111.contigs.RAST.CDS.1887 or ERR2230111.contigs.RAST.CDS.435 or ERR2230111.contigs.RAST.CDS.3174

107. fatty-acid--CoA ligase (ISO14), EC 6.2.1.3
   ATP + Coenzyme A + Fatty acid (Iso-C14:0) <-> AMP + fa1coa,Iso-C14:0 CoA Isotetradecanoyl-CoA + Diphosphate  (cytoplasm)
   Genes: ERR2230111.contigs.RAST.CDS.3174 or ERR2230111.contigs.RAST.CDS.435 or ERR2230111.contigs.RAST.CDS.1887 or ERR2230111.contigs.RAST.CDS.1362 or ERR2230111.contigs.RAST.CDS.1390

108. fatty-acid--CoA ligase (ISO15), EC 6.2.1.3
   ATP + Coenzyme A + Fatty acid (Iso-C15:0) <-> AMP + fa3coa,Iso-C15:0 CoA Isopentadecanoyl-CoA + Diphosphate  (cytoplasm)
   Genes: ERR2230111.contigs.RAST.CDS.435 or ERR2230111.contigs.RAST.CDS.1362 or ERR2230111.contigs.RAST.CDS.1887 or ERR2230111.contigs.RAST.CDS.1390 or ERR2230111.contigs.RAST.CDS.3174

109. fatty-acid--CoA ligase (ISO16), EC 6.2.1.3
   ATP + Coenzyme A + Fatty acid (iso-C16:0) <-> AMP + fa6coa,Iso-C16:0 CoA Isohexadecanoyl-CoA + Diphosphate  (cytoplasm)
   Genes: ERR2230111.contigs.RAST.CDS.1362 or ERR2230111.contigs.RAST.CDS.1887 or ERR2230111.contigs.RAST.CDS.435 or ERR2230111.contigs.RAST.CDS.1390 or ERR2230111.contigs.RAST.CDS.3174

110. fatty-acid--CoA ligase (ISO17), EC 6.2.1.3
   ATP + Coenzyme A + Fatty acid (Iso-C17:0) <-> AMP + fa11coa, Iso-C17:0 CoA Isoheptadecanoyl-CoA + Diphosphate  (cytoplasm)
   Genes: ERR2230111.contigs.RAST.CDS.3174 or ERR2230111.contigs.RAST.CDS.1887 or ERR2230111.contigs.RAST.CDS.1362 or ERR2230111.contigs.RAST.CDS.435 or ERR2230111.contigs.RAST.CDS.1390

Genes: ERR2230111.contigs.RAST.CDS.2310, ERR2230111.contigs.RAST.CDS.4225, ERR2230111.contigs.RAST.CDS.1480, ERR2230111.contigs.RAST.CDS.2601, ERR2230111.contigs.RAST.CDS.2311, ERR2230111.contigs.RAST.CDS.2429, ERR2230111.contigs.RAST.CDS.435, ERR2230111.contigs.RAST.CDS.1362, ERR2230111.contigs.RAST.CDS.1887, ERR2230111.contigs.RAST.CDS.1390, ERR2230111.contigs.RAST.CDS.3174